A KEGG organism pathway
Organism: Clostridium cochlearium (Prokaryotes > Bacteria > Clostridia > Clostridium)
Projected from a reference pathway through KEGG orthologs, so not all of it need apply to this organism.

[Reactions]
  L-Tyrosine <=> 3-(4-Hydroxyphenyl)pyruvate. L-Tyrosine + 2-Oxoglutarate <=> 3-(4-Hydroxyphenyl)pyruvate + L-Glutamate (R00734, EC 2.6.1.1). Catalysed by aspartate aminotransferase: SAMEA4530647_1114, SAMEA4530647_1129.
  L-Tyrosine <=> Phenol. L-Tyrosine + H2O <=> Phenol + Pyruvate + Ammonia (R00728, EC 4.1.99.2). Catalysed by tyrosine phenol-lyase: tpl_2 (SAMEA4530647_0763).

The pathway described above: Tyrosine metabolism - Clostridium cochlearium
KEGG pathway ccoh00350
Class: Metabolism > Amino acid metabolism
